L-lysine degradation via saccharopine pathway in Bordetella genomosp. 10

Class: Amino-acid degradation. Proteins placed by automatic annotation (unreviewed entries).

Sub-pathway: glutaryl-CoA from L-lysine
Step 6 of 6: dihydrolipoyllysine-residue succinyltransferase (EC 2.3.1.61). Genes: CAL29_08640 (A0A261SLS3)
  N(6)-[(R)-dihydrolipoyl]-L-lysyl-[protein] + succinyl-CoA = N(6)-[(R)-S(8)-succinyldihydrolipoyl]-L-lysyl-[protein] + CoA [RHEA:15213]
